Organism: Cucumis sativus
Source: MapMan bin assignment (MapMan store resource 536)

Component eS1 (2):
csav3_3g012980, csav3_2g013510

Component eS8 (2):
csav3_2g008440, csav3_6g034270

Component uS8 (3):
csav3_1g033650, csav3_4g031980, csav3_6g003760

Component uS9 (3):
csav3_7g008490 csav3_3g018380 csav3_3g018990

Component eS10 (2):
csav3_4g006060, csav3_5g002500

Component uS10 (2):
csav3_3g016300 csav3_5g005450

Component uS11 (3):
csav3_3g037470, csav3_3g037450, csav3_1g032670

Component eS12 (2):
csav3_2g015470, csav3_7g031930

Component uS12 (3):
csav3_3g035560 csav3_5g025990 csav3_6g021530

Component uS13 (1):
csav3_7g024510

Component uS14 (3):
csav3_4g034910, csav3_4g000420, csav3_7g007910

Component uS2 (3):
csav3_4g005150, csav3_6g002760, csav3_3g030910

Component uS15 (3):
csav3_3g003150, csav3_5g003770, csav3_6g006230

Component uS17 (2):
csav3_2g032240, csav3_7g001960

Component eS17 (2):
csav3_3g037670, csav3_6g004350

Component uS19 (2):
csav3_2g013050 csav3_3g012600

Component eS19 (3):
csav3_3g017840, csav3_5g038460, csav3_7g028170

Component eS21 (2):
csav3_6g017200, csav3_3g014610

Component eS24 (2):
csav3_1g045700, csav3_2g004340

Component eS25 (3):
csav3_6g004250 csav3_1g039500 csav3_4g031420

Component eS26 (2):
csav3_5g010880, csav3_6g002260

Component eS27 (2):
csav3_6g007700, csav3_5g025010

Component uS3 (2):
csav3_2g001240, csav3_7g034530

Component eS28 (2):
csav3_4g011770, csav3_1g003660

Component eS30 (2):
csav3_1g040010, csav3_2g001630

Component eS31 (2):
csav3_2g024750, csav3_5g031430

Component RACK1 (1):
csav3_1g004120

Component eS4 (4):
csav3_5g010420, csav3_7g024080, csav3_7g024050, csav3_5g010450

Component uS4 (2):
csav3_5g032570, csav3_5g039990

Component uS5 (2):
csav3_3g039740, csav3_4g011790

Component eS6 (2):
csav3_2g029810, csav3_3g007620

Component uS7 (6):
csav3_1g015150, csav3_2g030730, csav3_5g013080, csav3_7g022360, csav3_ung013130, csav3_ung232200

Component eS7 (2):
csav3_1g003930, csav3_1g006670

MapMan bin: Protein biosynthesis > ribosome biogenesis > small ribosomal subunit (SSU) > SSU proteome
Identifier: 17.1.3.1
Parent bin: Protein biosynthesis > ribosome biogenesis > small ribosomal subunit (SSU)
Child terms with annotated genes: Protein biosynthesis > ribosome biogenesis > small ribosomal subunit (SSU) > SSU proteome > component eS1 (2); Protein biosynthesis > ribosome biogenesis > small ribosomal subunit (SSU) > SSU proteome > component eS8 (2); Protein biosynthesis > ribosome biogenesis > small ribosomal subunit (SSU) > SSU proteome > component uS8 (3); Protein biosynthesis > ribosome biogenesis > small ribosomal subunit (SSU) > SSU proteome > component uS9 (3); Protein biosynthesis > ribosome biogenesis > small ribosomal subunit (SSU) > SSU proteome > component eS10 (2); Protein biosynthesis > ribosome biogenesis > small ribosomal subunit (SSU) > SSU proteome > component uS10 (2); Protein biosynthesis > ribosome biogenesis > small ribosomal subunit (SSU) > SSU proteome > component uS11 (3); Protein biosynthesis > ribosome biogenesis > small ribosomal subunit (SSU) > SSU proteome > component eS12 (2); Protein biosynthesis > ribosome biogenesis > small ribosomal subunit (SSU) > SSU proteome > component uS12 (3); Protein biosynthesis > ribosome biogenesis > small ribosomal subunit (SSU) > SSU proteome > component uS13 (1); Protein biosynthesis > ribosome biogenesis > small ribosomal subunit (SSU) > SSU proteome > component uS14 (3); Protein biosynthesis > ribosome biogenesis > small ribosomal subunit (SSU) > SSU proteome > component uS2 (3); Protein biosynthesis > ribosome biogenesis > small ribosomal subunit (SSU) > SSU proteome > component uS15 (3); Protein biosynthesis > ribosome biogenesis > small ribosomal subunit (SSU) > SSU proteome > component uS17 (2); Protein biosynthesis > ribosome biogenesis > small ribosomal subunit (SSU) > SSU proteome > component eS17 (2); Protein biosynthesis > ribosome biogenesis > small ribosomal subunit (SSU) > SSU proteome > component uS19 (2); Protein biosynthesis > ribosome biogenesis > small ribosomal subunit (SSU) > SSU proteome > component eS19 (3); Protein biosynthesis > ribosome biogenesis > small ribosomal subunit (SSU) > SSU proteome > component eS21 (2); Protein biosynthesis > ribosome biogenesis > small ribosomal subunit (SSU) > SSU proteome > component eS24 (2); Protein biosynthesis > ribosome biogenesis > small ribosomal subunit (SSU) > SSU proteome > component eS25 (3); Protein biosynthesis > ribosome biogenesis > small ribosomal subunit (SSU) > SSU proteome > component eS26 (2); Protein biosynthesis > ribosome biogenesis > small ribosomal subunit (SSU) > SSU proteome > component eS27 (2); Protein biosynthesis > ribosome biogenesis > small ribosomal subunit (SSU) > SSU proteome > component uS3 (2); Protein biosynthesis > ribosome biogenesis > small ribosomal subunit (SSU) > SSU proteome > component eS28 (2); Protein biosynthesis > ribosome biogenesis > small ribosomal subunit (SSU) > SSU proteome > component eS30 (2); Protein biosynthesis > ribosome biogenesis > small ribosomal subunit (SSU) > SSU proteome > component eS31 (2); Protein biosynthesis > ribosome biogenesis > small ribosomal subunit (SSU) > SSU proteome > component RACK1 (1); Protein biosynthesis > ribosome biogenesis > small ribosomal subunit (SSU) > SSU proteome > component eS4 (4); Protein biosynthesis > ribosome biogenesis > small ribosomal subunit (SSU) > SSU proteome > component uS4 (2); Protein biosynthesis > ribosome biogenesis > small ribosomal subunit (SSU) > SSU proteome > component uS5 (2); Protein biosynthesis > ribosome biogenesis > small ribosomal subunit (SSU) > SSU proteome > component eS6 (2); Protein biosynthesis > ribosome biogenesis > small ribosomal subunit (SSU) > SSU proteome > component uS7 (6); Protein biosynthesis > ribosome biogenesis > small ribosomal subunit (SSU) > SSU proteome > component eS7 (2)
